Organism: Cucumis sativus
Source: MapMan bin assignment (MapMan store resource 536)

Genes assigned to this bin (2):
- csav3_3g015360
- csav3_6g000070

MapMan bin: Cellular respiration > tricarboxylic acid cycle > 2-oxoglutarate dehydrogenase complex > dihydrolipoamide dehydrogenase component E3
Identifier: 2.3.4.3
Parent bin: Cellular respiration > tricarboxylic acid cycle > 2-oxoglutarate dehydrogenase complex
